Organism: Gallus gallus

Inferred computationally, by protein orthology, from the curated human pathway; names of forms and residue numbers follow that pathway's proteins.

Steps in order, forming a cycle whose starting point here is arbitrary:

Step 1: RSPOs bind LGRs
RSPO [extracellular region] + LGR [plasma membrane] => RSPO:LGR [plasma membrane]
Where:
  RSPO = any of RSPO1, RSPO2, RSPO3, RSPO4
  LGR = any of LGR4, LGR5
  RSPO:LGR = complex of RSPO, LGR
PMID: 22575959, 21727895, 16109882, 17804805, 17400545, 16357527, 21909076, 21693646
Followed by: step 2

Step 2: RSPO:LGR binds ZNRF3
RSPO:LGR + ZNRF3,RNF43 => RSPO:LGR:ZNRF3,RNF43
Compartment: plasma membrane
Where:
  ZNRF3,RNF43 = any of ZNRF3, RNF43
  RSPO:LGR:ZNRF3,RNF43 = complex of RSPO:LGR, ZNRF3,RNF43
PMID: 22575959
Followed by: step 3

Step 3: ZNRF3 autoubiquitinates to promote its internalization
RSPO:LGR:ZNRF3,RNF43 [plasma membrane] + ubiquitin [cytosol] => RSPO:LGR:ub-ZNRF3,RNF43 [plasma membrane]
Enzyme or catalyst: RSPO:LGR:ZNRF3,RNF43 [plasma membrane], ubiquitin protein ligase activity (EC 2.3.2.-)
Where:
  ubiquitin = any of UBA52(1-76), ubiquitin (RPS27A), RPS27A(1-76)
  RSPO:LGR:ub-ZNRF3,RNF43 = complex of RSPO, ub-ZNRF3,RNF43, LGR
  ub-ZNRF3,RNF43 = any of ub-ZNRF3, ub-RNF43
  ub-ZNRF3: with ubiquitinylated lysine
  ub-RNF43: with ubiquitinylated lysine
PMID: 22575959

Step 4: ZNRF3 ubiquitinates FZD to promote its downregulation
N4GlycoAsn-PalmS-WNT3A:FZD:LRP5/6:ZNRF3/RNF43 [plasma membrane] + ubiquitin [cytosol] => N4GlycoAsn-PalmS-WNT3A:ub-FZD:LRP5/6:ZNRF3/RNF43 [plasma membrane]
Enzyme or catalyst: N4GlycoAsn-PalmS-WNT3A:FZD:LRP5/6:ZNRF3/RNF43 [plasma membrane], ubiquitin protein ligase activity (EC 2.3.2.-)
Where:
  N4GlycoAsn-PalmS-WNT3A:FZD:LRP5/6:ZNRF3/RNF43 = complex of N4GlycoAsn-PalmS-WNT3A:FZD:LRP5/6, ZNRF3,RNF43
  N4GlycoAsn-PalmS-WNT3A:FZD:LRP5/6 = complex of FZD, LRP5/6, N4GlycoAsn-PalmS WNT3A
  FZD = any of FZD4, FZD8, FZD5, FZD6
  LRP5/6 = any of LRP6, LRP5
  N4GlycoAsn-PalmS WNT3A: with N4-glycosyl-L-asparagine, O-palmitoleyl-L-serine at 209
  N4GlycoAsn-PalmS-WNT3A:ub-FZD:LRP5/6:ZNRF3/RNF43 = complex of LRP5/6, ub-FZD, N4GlycoAsn-PalmS WNT3A, ZNRF3,RNF43
  ub-FZD = any of ub-FZD4, ub-FZD5, ub-FZD6, ub-FZD8
  ub-FZD4: with ubiquitinylated lysine
  ub-FZD5: with ubiquitinylated lysine
  ub-FZD6: with ubiquitinylated lysine
  ub-FZD8: with ubiquitinylated lysine
PMID: 22575959, 23847203, 20495530
Followed by: step 5

Step 5: USP8 deubiquitinates FZD to potentiate WNT signaling
N4GlycoAsn-PalmS-WNT3A:ub-FZD:LRP5/6 [plasma membrane] + H2O [cytosol] => ubiquitin [cytosol] + N4GlycoAsn-PalmS-WNT3A:FZD:LRP5/6 [plasma membrane]
Enzyme or catalyst: USP8 [cytosol], cysteine-type deubiquitinase activity (EC 3.4.19.12)
Where:
  N4GlycoAsn-PalmS-WNT3A:ub-FZD:LRP5/6 = complex of LRP5/6, ub-FZD, N4GlycoAsn-PalmS WNT3A
PMID: 20495530
Followed by: step 6

Step 6: ZNRF3,RNF43 binds the FZD:LRP5/6 receptor complex
N4GlycoAsn-PalmS-WNT3A:FZD:LRP5/6 + ZNRF3,RNF43 => N4GlycoAsn-PalmS-WNT3A:FZD:LRP5/6:ZNRF3/RNF43
Compartment: plasma membrane
PMID: 22575959, 23847203, 20495530
Followed by: step 4

Genes (18): FZD4, FZD5, FZD6, FZD8, LGR4, LGR5, LRP5, LRP6, RNF43, RPS27A, RSPO1, RSPO2, RSPO3, RSPO4, UBA52, USP8, WNT3A, ZNRF3

These steps make up the pathway: Regulation of FZD by ubiquitination
Reactome R-GGA-4641263

Parent pathway: TCF dependent signaling in response to WNT

PMID: 22575959, 22617469, 22965053, 20495530, 17908284, 23058807